N-acetylmuramate degradation in Duganella radicis

Class: Amino-sugar metabolism. Proteins placed by automatic annotation (unreviewed entries).

Member: N-acetylmuramic acid 6-phosphate etherase (EC 4.2.1.126). Genes: murQ (GM676_13220, A0A6L6PIZ9)
  N-acetyl-D-muramate 6-phosphate + H2O = N-acetyl-D-glucosamine 6-phosphate + (R)-lactate [RHEA:26410]
